Nicotinate and nicotinamide metabolism - Formosa sediminum
KEGG pathway fop00760
Organism: Formosa sediminum (Prokaryotes > Bacteria > Bacteroidota > Formosa)
Projected from a reference pathway through KEGG orthologs, so not all of it need apply to this organism.
Class: Metabolism > Metabolism of cofactors and vitamins

## NAD biosynthesis, aspartate => quinolinate => NAD (module M00115, complete in this genome)
(1) L-Aspartate => Iminoaspartate. L-Aspartate + Oxygen <=> Iminoaspartate + Hydrogen peroxide (R00481, EC 1.4.3.16). Catalysed by L-aspartate oxidase: nadB (FNB79_08065).
(2) Iminoaspartate => Quinolinate. Quinolinate + 2 H2O + Orthophosphate <=> Iminoaspartate + Glycerone phosphate (R04292, EC 2.5.1.72). Catalysed by quinolinate synthase: nadA (FNB79_08060).
(3) Quinolinate => Nicotinate D-ribonucleotide. Nicotinate D-ribonucleotide + Diphosphate + CO2 <=> Quinolinate + 5-Phospho-alpha-D-ribose 1-diphosphate (R03348, EC 2.4.2.19). Catalysed by nicotinate-nucleotide pyrophosphorylase (carboxylating): nadC (FNB79_15610).
(4) Nicotinate D-ribonucleotide <=> Deamino-NAD+. ATP + Nicotinate D-ribonucleotide <=> Diphosphate + Deamino-NAD+ (R03005, EC 2.7.7.18). Catalysed by nicotinate-nucleotide adenylyltransferase: FNB79_05050.
(5) Deamino-NAD+ => NAD+. ATP + Deamino-NAD+ + Ammonia <=> AMP + Diphosphate + NAD+ (R00189, EC 6.3.1.5). Catalysed by NAD+ synthase: nadE (FNB79_02060).

## Further reactions
Succinate semialdehyde => Succinate. Succinate semialdehyde + NAD+ + H2O <=> Succinate + NADH + H+ (R00713, EC 1.2.1.16). Catalysed by succinate-semialdehyde dehydrogenase / glutarate-semialdehyde dehydrogenase: FNB79_13365, FNB79_13480.
Succinate semialdehyde => Succinate. Succinate semialdehyde + NADP+ + H2O <=> Succinate + NADPH + H+ (R00714, EC 1.2.1.16, 1.2.1.79). Catalysed by succinate-semialdehyde dehydrogenase / glutarate-semialdehyde dehydrogenase: FNB79_13365, FNB79_13480.
Nicotinate D-ribonucleotide <=> Nicotinate. Nicotinate D-ribonucleotide + Diphosphate + ADP + Orthophosphate <=> Nicotinate + 5-Phospho-alpha-D-ribose 1-diphosphate + ATP + H2O + H+ (R01724, EC 6.3.4.21). Catalysed by nicotinate phosphoribosyltransferase: FNB79_04045.
Nicotinate D-ribonucleotide => Nicotinate D-ribonucleoside. Nicotinate D-ribonucleotide + H2O <=> Nicotinate D-ribonucleoside + Orthophosphate (R03346, EC 3.1.3.5). Catalysed by 5'-nucleotidase: FNB79_17050; 5'/3'-nucleotidase: surE (FNB79_06360).
Nicotinate D-ribonucleoside <=> Nicotinate. Nicotinate D-ribonucleoside + Orthophosphate <=> Nicotinate + alpha-D-Ribose 1-phosphate + H+ (R02295, EC 2.4.2.1). Catalysed by purine-nucleoside phosphorylase: FNB79_06235; purine-nucleoside phosphorylase: deoD (FNB79_00310).
Nicotinamide => Nicotinate. Nicotinamide + H2O <=> Nicotinate + Ammonia (R01268, EC 3.5.1.19). Catalysed by nicotinamidase/pyrazinamidase: pncA (FNB79_04050).
Nicotinamide D-ribonucleotide <=> NAD+. ATP + Nicotinamide D-ribonucleotide <=> Diphosphate + NAD+ (R00137, EC 2.7.7.18). Catalysed by nicotinate-nucleotide adenylyltransferase: FNB79_05050.
NAD+ => NADP+. ATP + NAD+ <=> ADP + NADP+ (R00104, EC 2.7.1.23). Catalysed by NAD+ kinase: FNB79_02635.
NAD+ => Nicotinamide. NAD+ + Histone N6-acetyl-L-lysine + H2O <=> Nicotinamide + Histone-L-lysine + O-Acetyl-ADP-ribose + H+ (R10633, EC 2.3.1.286). Catalysed by NAD-dependent protein deacetylase/lipoamidase: FNB79_08260.
NAD+ => Nicotinamide. NAD+ + Protein N6-acetyl-L-lysine + H2O <=> Nicotinamide + Protein lysine + O-Acetyl-ADP-ribose + H+ (R10634, EC 2.3.1.286). Catalysed by NAD-dependent protein deacetylase/lipoamidase: FNB79_08260.
Nicotinamide D-ribonucleotide => Nicotinamide-beta-riboside. Nicotinamide D-ribonucleotide + H2O <=> Nicotinamide-beta-riboside + Orthophosphate (R02323, EC 3.1.3.5). Catalysed by 5'-nucleotidase: FNB79_17050; 5'/3'-nucleotidase: surE.
Nicotinamide-beta-riboside <=> Nicotinamide. Nicotinamide-beta-riboside + Orthophosphate <=> Nicotinamide + alpha-D-Ribose 1-phosphate (R02294, EC 2.4.2.1). Catalysed by purine-nucleoside phosphorylase: FNB79_06235; purine-nucleoside phosphorylase: deoD.

## Modules complete in this genome
NAD biosynthesis, aspartate => quinolinate => NAD (M00115)
